Organism: Rattus norvegicus (translated from human by orthology)
Evidence: text mining, prediction, high-throughput screens or automatic expansion of pathway diagrams; not curated as such by hand

Text-mined or predicted regulation:
1. A6JJR8 acts on [this gene product] [NetworKIN; PMID 17570479]
2. Cdk1 (Cyclin-dependent kinase 1) acts on [this gene product] [NetworKIN; PMID 17570479]
3. Cdk2 acts on [this gene product] [NetworKIN; PMID 17570479]
4. Gsk3b acts on [this gene product] [NetworKIN; PMID 17570479]
5. Mapk1 acts on [this gene product] [NetworKIN; PMID 17570479]
6. Prkca acts on [this gene product] [NetworKIN; PMID 17570479]
7. Prdm14 regulates transcription of [this gene product] [PAZAR, DoRothEA confidence D; PMID 20953172]
8. Transcription factors without a cited paper, each regulates transcription of [this gene product]: A0A8I5ZMQ8, A6KC47, Egr1, Esr1, Ets1, Fos, Foxa1, Hnf4a, Tfap2c [PAZAR, DoRothEA confidence D]; E2f6 [ENCODE-proximal]; Gata3 [JASPAR, PAZAR, DoRothEA confidence C]; Smad4 [ReMap, DoRothEA confidence D]

Target: Bcl7c
Identifier: D3ZUL4